Riboflavin/FAD biosynthesis in Limnobacter SAORIC-580

Genome GCF_013004065.1 (Betaproteobacteria); 7 of 12 orthologous groups present.

- ribA, GTP cyclohydrolase II (COG0807; EC 3.5.4.25): HKT17_RS11490 (WP_105027030.1, 374 aa)
- RibD1, Diaminohydroxyphosphoribosylaminopyrimidine deaminase (COG0117; EC 3.5.4.26): HKT17_RS11860 (WP_171100293.1, 377 aa)
- RibD2, 5-amino-6-(5-phosphoribosylamino)uracil reductase (COG1985; EC 1.1.1.193): HKT17_RS11860 (WP_171100293.1, 377 aa)
- RibB, 3,4-dihydroxy-2-butanone 4-phosphate synthase (COG0108; EC 4.1.99.12): HKT17_RS11490 (WP_105027030.1, 374 aa)
- RibE, 6,7-dimethyl-8-ribityllumazine synthase (COG0054; EC 2.5.1.78): HKT17_RS11485 (WP_105027029.1, 168 aa)
- RibC, Riboflavin synthase (COG0307; EC 2.5.1.9): HKT17_RS11865 (WP_171100295.1, 209 aa)
- RibF1, FAD synthase (COG0196; EC 2.7.7.2): HKT17_RS10795 (WP_171100026.1, 318 aa)
Not found in this genome: gch3 (COG2429), ArfB (COG1402), RibCA (COG1731), RifK (COG1339), RibL (COG0615)
